FMN biosynthesis in Georgenia thermotolerans

Class: Cofactor biosynthesis. Proteins placed by automatic annotation (unreviewed entries).

Sub-pathway: FMN from riboflavin (ATP route)
Step 1 of 1: riboflavin kinase (EC 2.7.1.26); FAD synthase (EC 2.7.7.2). Genes: GB883_16455 (A0A7J5UKT8)
  riboflavin + ATP = FMN + ADP + H(+) [RHEA:14357]
  FMN + ATP + H(+) = FAD + diphosphate [RHEA:17237]
